Naphthalene degradation - Snodgrassella communis
KEGG pathway scom00626
Organism: Snodgrassella communis (Prokaryotes > Bacteria > Betaproteobacteria > Snodgrassella)
The steps and any description are KEGG's general ones. This genome's genes are matched to them by orthology.
Only part of this genome's gene assignments is listed here.
Class: Metabolism > Xenobiotics biodegradation and metabolism

[Reactions]
  1-Hydroxymethylnaphthalene => 1-Naphthaldehyde. 1-Hydroxymethylnaphthalene + NAD+ <=> 1-Naphthaldehyde + NADH + H+ (R06917, EC 1.1.1.1). Catalysed by S-(hydroxymethyl)glutathione dehydrogenase / alcohol dehydrogenase: PYG29_02525; alcohol dehydrogenase, propanol-preferring: PYG29_03565, adhP (PYG29_08550).
  (2-Naphthyl)methanol => 2-Naphthaldehyde. (2-Naphthyl)methanol + NAD+ <=> 2-Naphthaldehyde + NADH + H+ (R06927, EC 1.1.1.1). Catalysed by S-(hydroxymethyl)glutathione dehydrogenase / alcohol dehydrogenase: PYG29_02525; alcohol dehydrogenase, propanol-preferring: PYG29_03565, adhP.
